Nitrogen metabolism - Lancefieldella parvula
KEGG pathway apv00910
Organism: Lancefieldella parvula (Prokaryotes > Bacteria > Actinomycetota > Lancefieldella)
Derived from the reference map by orthology, which does not show that the pathway is active here.
Class: Metabolism > Energy metabolism

The biological process of the nitrogen cycle is a complex interplay among different microorganisms catalyzing different reactions, where nitrogen is found in various oxidation states ranging from +5 in nitrate to -3 in ammonia. The core nitrogen cycle involves four reduction pathways and two oxidation pathways. Nitrogen fixation is the process of reducing atmospheric molecular nitrogen to ammonia, a biologically useful reduced form incorporated into amino acids and other vital compounds. The ability of fixing atmospheric nitrogen by the nitrogenase enzyme complex is present in restricted prokaryotes (diazotrophs). The other reduction pathways are assimilatory nitrate reduction and dissimilatory nitrate reduction both for conversion to ammonia, and denitrification. Denitrification is a respiration in which nitrate or nitrite is reduced as a terminal electron acceptor under low oxygen or anoxic conditions, producing gaseous nitrogen compounds (N2, NO and N2O) to the atmosphere. The two oxidation pathways are nitrification and anaerobic ammonium oxidation (anammox). Nitrification is the oxidation of ammonia (NH3) with oxygen into nitrite followed by the oxidation of nitrite into nitrate. The first step is performed by ammonia-oxidizing microorganisms (e.g., Nitrosomonas and Nitrosococcus) and the second step by nitrite-oxidizing microorganisms (e.g., Nitrobacter). Anammox is a biochemical process of oxidizing ammonium (NH4+) into dinitrogen gas (N2) using nitrite as an electron acceptor. It occurs in the anammoxosome, a membrane bound compartment inside the cytoplasm, of anammox bacteria (e.g., Planctomycetes).

## Reactions
- Carbamoyl phosphate => Carbamate. ATP + Carbamate <=> ADP + Carbamoyl phosphate (R01395, EC 2.7.2.2). Catalysed by carbamate kinase: Apar_0242.
- Ammonia => L-Glutamine. ATP + L-Glutamate + Ammonia <=> ADP + Orthophosphate + L-Glutamine (R00253, EC 6.3.1.2). Catalysed by glutamine synthetase: Apar_0428, Apar_1105.
- L-Glutamate <=> Ammonia. L-Glutamate + NADP+ + H2O <=> 2-Oxoglutarate + Ammonia + NADPH + H+ (R00248, EC 1.4.1.13, 1.4.1.4). Catalysed by glutamate dehydrogenase (NADP+): Apar_0610; glutamate synthase (NADPH) small chain: Apar_0337.
- L-Glutamine => L-Glutamate. 2 L-Glutamate + NADP+ <=> L-Glutamine + 2-Oxoglutarate + NADPH + H+ (R00114, EC 1.4.1.13). Catalysed by glutamate synthase (NADPH) small chain: Apar_0337.
- Hydroxylamine => Ammonia. Ammonia + NAD+ + H2O <=> Hydroxylamine + NADH + H+ (R00143, EC 1.7.99.1). Catalysed by hydroxylamine reductase: Apar_0742.
